AGORA2 Lactobacillus rodentium DSM 24759: Glycolysis/gluconeogenesis
Organism: Lactobacillus rodentium DSM 24759
21 reactions and 23 genes.
Reactions are grouped by the subsystem they have in other AGORA2 strains.

- Ethanol + NAD+ <-> Acetaldehyde + H+ + NADH in the cytoplasm. alcohol dehydrogenase (ethanol) (EC 1.1.1.1, 1.1.1.71), encoded by Lactobacillus_rodentium_DSM_24759__.RAST.CDS.858 or Lactobacillus_rodentium_DSM_24759__.RAST.CDS.275 or Lactobacillus_rodentium_DSM_24759__.RAST.CDS.1450.
- 6-Phospho-beta-D-glucosyl-(1,4)-D-glucose + H2O -> D-Glucose 6-phosphate + D-glucose in the cytoplasm. 6-phospho-beta-glucosidase (EC 3.2.1.86), no gene assigned.
- D-Glucose 6-phosphate <-> beta-D-glucose 6-phosphate in the cytoplasm. alpha-D-Glucose 6-phosphate ketol-isomerase (EC 5.3.1.9), encoded by Lactobacillus_rodentium_DSM_24759__.RAST.CDS.518.
- beta-D-glucose 6-phosphate <-> D-Fructose 6-phosphate in the cytoplasm. beta-D-Glucose 6-phosphate ketol-isomerase (EC 5.3.1.9), encoded by Lactobacillus_rodentium_DSM_24759__.RAST.CDS.518.
- ATP + D-Fructose 6-phosphate -> ADP + D-Fructose 1,6-bisphosphate + H+ in the cytoplasm. Phosphofructokinase (EC 2.7.1.11), encoded by Lactobacillus_rodentium_DSM_24759__.RAST.CDS.953.
- D-Fructose 1,6-bisphosphate <-> Dihydroxyacetone phosphate + Glyceraldehyde 3-phosphate in the cytoplasm. Fructose-Bisphosphate Aldolase (EC 4.1.2.13), encoded by Lactobacillus_rodentium_DSM_24759__.RAST.CDS.459.
- Dihydroxyacetone phosphate <-> Glyceraldehyde 3-phosphate in the cytoplasm. Triose-Phosphate Isomerase (EC 5.3.1.1), encoded by Lactobacillus_rodentium_DSM_24759__.RAST.CDS.478.
- Glyceraldehyde 3-phosphate + NAD+ + phosphate <-> 3-Phospho-D-glyceroyl phosphate + H+ + NADH in the cytoplasm. Glyceraldehyde-3-Phosphate Dehydrogenase (EC 1.2.1.12, 1.2.1.59), encoded by Lactobacillus_rodentium_DSM_24759__.RAST.CDS.66 or Lactobacillus_rodentium_DSM_24759__.RAST.CDS.1049 or Lactobacillus_rodentium_DSM_24759__.RAST.CDS.476.
- 3-Phospho-D-glycerate + ATP <-> 3-Phospho-D-glyceroyl phosphate + ADP in the cytoplasm. Phosphoglycerate Kinase (EC 2.7.2.3), encoded by Lactobacillus_rodentium_DSM_24759__.RAST.CDS.477.
- D-Glucose 6-phosphate <-> D-Fructose 6-phosphate in the cytoplasm. Glucose-6-Phosphate Isomerase (EC 5.3.1.9), encoded by Lactobacillus_rodentium_DSM_24759__.RAST.CDS.518.
- beta D-Glucose 1-phosphate <-> beta-D-glucose 6-phosphate in the cytoplasm. phosphoglucomutase (EC 5.4.2.2), encoded by Lactobacillus_rodentium_DSM_24759__.RAST.CDS.320.
- D-Glucose 1-phosphate <-> D-Glucose 6-phosphate in the cytoplasm. Phosphoglucomutase (EC 5.4.2.2, 5.4.2.5, 5.4.2.8), no gene assigned.
- beta D-glucose <-> D-glucose in the cytoplasm. aldose 1-epimerase (glucose), reversible (EC 5.1.3.3), encoded by Lactobacillus_rodentium_DSM_24759__.RAST.CDS.319.
- ATP + D-glucose -> ADP + D-Glucose 6-phosphate + H+ in the cytoplasm. Hexokinase (D-Glucose:ATP) (EC 2.7.1.1, 2.7.1.2), no gene assigned.
- D-Glycerate 2-phosphate <-> H2O + Phosphoenolpyruvate in the cytoplasm. Enolase (EC 4.2.1.11), encoded by Lactobacillus_rodentium_DSM_24759__.RAST.CDS.1043 or Lactobacillus_rodentium_DSM_24759__.RAST.CDS.479.
- ADP + H+ + Phosphoenolpyruvate -> ATP + Pyruvate in the cytoplasm. Pyruvate Kinase (EC 2.7.1.40), encoded by Lactobacillus_rodentium_DSM_24759__.RAST.CDS.954.
- L-lactate + NAD+ <-> H+ + NADH + Pyruvate in the cytoplasm. L-Lactate Dehydrogenase (EC 1.1.1.27), encoded by Lactobacillus_rodentium_DSM_24759__.RAST.CDS.753 or Lactobacillus_rodentium_DSM_24759__.RAST.CDS.802 or Lactobacillus_rodentium_DSM_24759__.RAST.CDS.96.
- ATP + D-Fructose 1-phosphate -> ADP + D-Fructose 1,6-bisphosphate + H+ in the cytoplasm. fructose-1-phosphate kinase (EC 2.7.1.56), encoded by Lactobacillus_rodentium_DSM_24759__.RAST.CDS.16 and unknown gene.
- dihydrolipoamide + NAD+ -> H+ + lipoamide + NADH in the cytoplasm. pyruvate dehydrogenase (dihydrolipoamide dehydrogenase) (EC 1.8.1.4), encoded by Lactobacillus_rodentium_DSM_24759__.RAST.CDS.762.
- ATP + D-Tagatose 6-phosphate -> ADP + H+ + D-Tagatose 1,6-biphosphate in the cytoplasm. Phosphofructokinase (EC 2.7.1.11), encoded by (unknown gene and Lactobacillus_rodentium_DSM_24759__.RAST.CDS.16) or Lactobacillus_rodentium_DSM_24759__.RAST.CDS.953.
- D-Glycerate 2-phosphate <-> 3-Phospho-D-glycerate in the cytoplasm. Phosphoglycerate Mutase (EC 5.4.2.1, 5.4.2.11, 5.4.2.12), encoded by Lactobacillus_rodentium_DSM_24759__.RAST.CDS.1342 or Lactobacillus_rodentium_DSM_24759__.RAST.CDS.160.

Genes: Lactobacillus_rodentium_DSM_24759__.RAST.CDS.858, Lactobacillus_rodentium_DSM_24759__.RAST.CDS.275, Lactobacillus_rodentium_DSM_24759__.RAST.CDS.1450, Lactobacillus_rodentium_DSM_24759__.RAST.CDS.1043, Lactobacillus_rodentium_DSM_24759__.RAST.CDS.479, Lactobacillus_rodentium_DSM_24759__.RAST.CDS.459, Lactobacillus_rodentium_DSM_24759__.RAST.CDS.16, Lactobacillus_rodentium_DSM_24759__.RAST.CDS.518, Lactobacillus_rodentium_DSM_24759__.RAST.CDS.319, Lactobacillus_rodentium_DSM_24759__.RAST.CDS.66, Lactobacillus_rodentium_DSM_24759__.RAST.CDS.1049, Lactobacillus_rodentium_DSM_24759__.RAST.CDS.476, Lactobacillus_rodentium_DSM_24759__.RAST.CDS.753, Lactobacillus_rodentium_DSM_24759__.RAST.CDS.802, Lactobacillus_rodentium_DSM_24759__.RAST.CDS.96, Lactobacillus_rodentium_DSM_24759__.RAST.CDS.762, Lactobacillus_rodentium_DSM_24759__.RAST.CDS.953, Lactobacillus_rodentium_DSM_24759__.RAST.CDS.477, Lactobacillus_rodentium_DSM_24759__.RAST.CDS.1342, Lactobacillus_rodentium_DSM_24759__.RAST.CDS.160, Lactobacillus_rodentium_DSM_24759__.RAST.CDS.320, Lactobacillus_rodentium_DSM_24759__.RAST.CDS.954, Lactobacillus_rodentium_DSM_24759__.RAST.CDS.478